Naphthalene degradation - Thalassospira marina
KEGG pathway thac00626
Organism: Thalassospira marina (Prokaryotes > Bacteria > Alphaproteobacteria > Thalassospira)
Genes are placed on KEGG's reference pathway by orthology. The organism may not use every step.
Class: Metabolism > Xenobiotics biodegradation and metabolism

[Reactions]
* 1-Hydroxymethylnaphthalene => 1-Naphthaldehyde. 1-Hydroxymethylnaphthalene + NAD+ <=> 1-Naphthaldehyde + NADH + H+ (R06917, EC 1.1.1.1). Catalysed by S-(hydroxymethyl)glutathione dehydrogenase / alcohol dehydrogenase: CSC3H3_17365; alcohol dehydrogenase, propanol-preferring: CSC3H3_11425, CSC3H3_15475.
* (2-Naphthyl)methanol => 2-Naphthaldehyde. (2-Naphthyl)methanol + NAD+ <=> 2-Naphthaldehyde + NADH + H+ (R06927, EC 1.1.1.1). Catalysed by S-(hydroxymethyl)glutathione dehydrogenase / alcohol dehydrogenase: CSC3H3_17365; alcohol dehydrogenase, propanol-preferring: CSC3H3_11425, CSC3H3_15475.
